# Cyanidioschyzon merolae strain 10D

Carbohydrate-active enzymes of this genome, by CAZy family (locus or protein name [GenBank protein]).
Taxonomy ID: 280699
Lineage: cellular organisms; Eukaryota; Rhodophyta; Bangiophyceae; Cyanidiales; Cyanidiaceae; Cyanidioschyzon; Cyanidioschyzon merolae
Glycoside Hydrolases (GH) in 21 proteins; GlycosylTransferases (GT) in 54 proteins; Carbohydrate Esterases (CE) in 1 proteins; Auxiliary Activitys (AA) in 2 proteins; Carbohydrate-Binding Modules (CBM) in 10 proteins

GH13 (3): CYME_CMB158C [BAM78952.1]; CYME_CMD033C [BAM79124.1]; isoamylase (major ISA; CYME_CMI294C) [BAM80148.1]
GH14 (1): β-amylase (CmBAM; CYME_CMJ087C) [BAM80224.1]
GH31 (5): CYME_CMA106C [BAM78804.1]; CYME_CMF121C [BAM79490.1]; CYME_CMM082C [BAM80962.1]; CYME_CMB095C [BAM78907.1]; CYME_CMM202C [BAM81052.1]
GH35 (1): CYME_CMP078C [BAM81731.1]
GH36 (1): CYME_CMG050C [BAM79576.1]
GH37 (2): CYME_CMH100C [BAM79781.1]; CYME_CMN097C [BAM81219.1]
GH47 (1): CYME_CMF045C [BAM79428.1]
GH63 (1): CYME_CMF070C [BAM79451.1]
GH85 (1): CYME_CMS460C [BAM83011.1]
GT1 (2): CYME_CME091C (fragment) [BAM79316.1]; CYME_CMS225C [BAM82835.1]
GT2 (7): CYME_CMC178C [BAM79094.1]; CYME_CME113C [BAM79333.1]; CYME_CMO241C [BAM81588.1]; CYME_CMQ442C [BAM82272.1]; CYME_CMS169C [BAM82789.1]; CYME_CMT267C [BAM83241.1]; CYME_CMK197C [BAM80562.1]
GT4 (6): Ycf82 [BAC76194.1]; CYME_CMI301C [BAM80153.1]; CYME_CMR015C [BAM82305.1]; CYME_CMR346C [BAM82547.1]; CYME_CMT168C [BAM83162.1]; CYME_CMG051C [BAM79577.1]
GT5+CBM48 (1): CYME_CMM317C [BAM81138.1]
GT8 (3): plastid α-polyglucan synthesis protein (PDR1; CYME_CMJ262C) [BAM80368.1]; glycogenin (CmGLG1; CYME_CMK020C) [BAM80419.1]; mitochondrial α-polyglucan synthesis protein (MDR1; CYME_CMR358C) (fragment) [BAM82555.1]
GT8+GT64 (1): glycogenin (CmGLG2; CYME_CMG174C) [BAM79674.1]
GT19 (1): CYME_CMG211C [BAM79703.1]
GT20 (3): CYME_CMO053C [BAM81439.1]; CYME_CMP219C [BAM81840.1]; CYME_CMS178C [BAM82795.1]
GT22 (1): CYME_CMQ162C [BAM82065.1]
GT24 (1): CYME_CMQ459C [BAM82283.1]
GT28 (1): CYME_CMI271C [BAM80134.1]
GT32 (1): CYME_CMT636C [BAM83530.1]
GT33 (1): CYME_CMR050C [BAM82329.1]
GT35 (1): CYME_CMD184C [BAM79237.1]
GT39 (6): CYME_CMJ319C (fragment) [BAM80406.1]; CYME_CML001C (fragment) [BAM80644.1]; CYME_CMN001C (fragment) [BAM81152.1]; CYME_CMQ001C (fragment) [BAM81939.1]; CYME_CMQ474C (fragment) [BAM82295.1]; CYME_CMR221C (fragment) [BAM82455.1]
GT49 (1): CYME_CMM115C [BAM80985.1]
GT57 (2): CYME_CMQ309C [BAM82179.1]; CYME_CMH028C [BAM79733.1]
GT58 (1): CYME_CMK113C (fragment) [BAM80495.1]
GT64 (1): CYME_CMP307C [BAM81902.1]
GT66 (1): CYME_CMO226C [BAM81575.1]
GT71 (2): CYME_CMG201C [BAM79696.1]; CYME_CMK227C [BAM80582.1]
GT77 (1): CYME_CMC104C [BAM79034.1]
GT139 (1): CYME_CMS086C [BAM82726.1]
GTnc (6): CYME_CMH013C [BAM79719.1]; CYME_CMI165C [BAM80046.1]; CYME_CMI048C [BAM79952.1]; CYME_CMI076C [BAM79975.1]; CYME_CMQ146C [BAM82050.1]; CYME_CMS029C [BAM82679.1]
CE11 (1): LpxC [BAC76116.1]
AA3 (1): CYME_CMP087C [BAM81738.1]
AA6 (1): CYME_CMQ350C [BAM82206.1]
CBM20+CBM20 (1): CYME_CMT465C [BAM83396.1]
CBM20+CBM20+GH77 (2): CYME_CMP352C [BAM81934.1]; CYME_CMT204C [BAM83193.1]
CBM20+GT20 (1): CYME_CMI293C [BAM80147.1]
CBM41+GH13 (1): CYME_CMP300C [BAM81898.1]
CBM48 (2): CYME_CMA081C [BAM78788.1]; CYME_CMT021C [BAM83053.1]
CBM48+GH13 (2): CYME_CMH144C [BAM79815.1]; isoamylase (minor ISA; CYME_CMS197C) [BAM82814.1]